Pathway: Benzoate degradation - Limosilactobacillus vaginalis
KEGG pathway lva00362
Organism: Limosilactobacillus vaginalis (Prokaryotes > Bacteria > Bacilli > Limosilactobacillus)
The steps and any description are KEGG's general ones. This genome's genes are matched to them by orthology.
Class: Metabolism > Xenobiotics biodegradation and metabolism

Reactions
  2-Hydroxymuconate <=> gamma-Oxalocrotonate (R03966, EC 5.3.2.6). Catalysed by 4-oxalocrotonate tautomerase: LV515_05040.
  2-Carboxy-2,5-dihydro-5-oxofuran-2-acetate <=> 2-Oxo-2,3-dihydrofuran-5-acetate. 2-Carboxy-2,5-dihydro-5-oxofuran-2-acetate <=> 2-Oxo-2,3-dihydrofuran-5-acetate + CO2 (R03470, EC 4.1.1.44). Catalysed by 4-carboxymuconolactone decarboxylase: LV515_04285.
  Acetoacetyl-CoA => Acetyl-CoA. 2 Acetyl-CoA <=> CoA + Acetoacetyl-CoA (R00238, EC 2.3.1.9). Catalysed by acetyl-CoA C-acetyltransferase: LV515_09105.
